2730922.3 (emmamglass/ProbioticsAndWomensHealth), a genome-scale metabolic model of Acinetobacter geminorum: subsystems with one or two reactions
The model file names no subsystems; reactions are grouped by the subsystem or pathway that their identifiers have in BiGG, VMH, KEGG or MetaCyc, so a group may be only a fragment of its pathway.
The model names genes by KEGG entries, such as auh:AWM75_07060. These are probably homologs, not this organism's own genes.

citrate lyase activation
1. Atp:3'-Dephospho-Coa 5-Triphosphoribosyltransferase (rxn09320_c), EC 2.4.2.52, 2.7.8.25
   Dephospho-CoA + ATP <-> 2'-(5''-triphosphoribosyl)-3'-dephospho-CoA + Adenine  (cytosol)
   Genes: auh:AWM75_07060 or acc:BDGL_000807

Rapoport-Luebering glycolytic shunt
1. Mipp1 (rxn21401_c), EC 3.1.3.80
   DPG + H2O <-> 2-Phospho-D-glycerate + Phosphate  (cytosol)
   Genes: fmo:C4N19_07540

superpathway of (Kdo)2-lipid A biosynthesis
1. D-Arabinose-5-Phosphate Aldose-Ketose-Isomerase (rxn32044_c), EC 5.3.1.13
   D-Ribulose5-phosphate <-> D-Arabinose5-phosphate  (cytosol)
   Genes: acc:BDGL_000521

Butirosin and neomycin biosynthesis
1. FMN reductase (rxn13939_c), EC 1.5.1.-, 1.5.1.29, 1.5.1.38
   NADPH + FMN + H+ <-> NADP + FMNH2  (cytosol)
   Genes: alc:OTEC02_00900 or ava:Ava_2443

Biosynthesis of siderophore group nonribosomal peptides
1. Isochorismate pyruvate-hydrolase (rxn02177_c), EC 3.3.2.1
   Isochorismate + H2O <-> 2,3-Dihydroxy-2,3-dihydrobenzoate + Pyruvate  (cytosol)
   Genes: ano:RR32_09150 or alc:OTEC02_09465 or abaa:IX88_15195
2. (2S,3S)-2,3-dihydro-2,3-dihydroxybenzoate:NAD+ oxidoreductase (rxn38076_c), EC 1.3.1.28
   NAD + 2,3-Dihydroxy-2,3-dihydrobenzoate -> 2,3-Dihydroxybenzoate + NADH + H+  (cytosol)
   Genes: abad:ABD1_17460

molybdenum cofactor biosynthesis
1. ATP:molybdopterin adenylyltransferase (rxn16574_c), EC 2.7.7.75
   Molybdopterin + ATP <-> 5'-O-{[({[(5aR,8R,9aR)-2-amino-4-oxo-6-sulfanyl-7-sulfido-3,5,5a,8,9a,10-hexahydro-4H-pyrano[3,2-g]pteridin-8-yl]methoxy}phosphinato)oxy]phosphinato}adenosine + PPi  (cytosol)
   Genes: sat:SYN_02931 or rpne:NCTC8284_03738
2. Adenylyl-Molybdopterin:Molybdate Molybdate Transferase (Amp-Forming) (rxn16583_c), EC 2.10.1.1
   Molybdate + 5'-O-{[({[(5aR,8R,9aR)-2-amino-4-oxo-6-sulfanyl-7-sulfido-3,5,5a,8,9a,10-hexahydro-4H-pyrano[3,2-g]pteridin-8-yl]methoxy}phosphinato)oxy]phosphinato}adenosine + H+ <-> Mo-molybdopterin + H2O + AMP  (cytosol)
   Genes: iva:Isova_2221 or acd:AOLE_07190 or mtim:DIR46_19090 or aai:AARI_04680

Synthesis and degradation of ketone bodies
1. 3-Hydroxybutanoate:Nad+ Oxidoreductase, Glyoxysome (rxn34633_c), EC 1.1.1.30
   (R)-3-Hydroxybutanoate + NAD <-> NADH + H+ + Acetoacetate  (cytosol)
   Genes: acb:A1S_1737
2. Succinyl-Coa:Acetoacetate Coa-Transferase (rxn00290_c), EC 2.8.3.5
   Acetoacetate + Succinyl-CoA <-> Acetoacetyl-CoA + Succinate  (cytosol)
   Genes: acc:BDGL_001096 or acw:A0J50_08910 or bfv:C628_06315

cyanate degradation
1. Carbonic acid hydro-lyase (rxn37640_c), EC 4.2.1.1
   H+ + H2CO3 <-> H2O + CO2  (cytosol)
   Genes: acw:A0J50_12515 or mei:Msip34_0490 or alg:AQULUS_11450 or acc:BDGL_002691

superpathway of cytosolic glycolysis (plants), pyruvate dehydrogenase and TCA cycle
1. 2-Oxoglutarate dehydrogenase complex (rxn17745_c), EC 1.2.1.M9, 1.2.4.2, 1.8.1.4
   NAD + CoA + 2-Oxoglutarate <-> NADH + CO2 + Succinyl-CoA  (cytosol)
   Genes: alc:OTEC02_03970 or acc:BDGL_002149 or chrz:CO230_06695 or acc:BDGL_001064 or acc:BDGL_002147 or acw:A0J50_02540

Naphthalene degradation
1. Alcohol:Nad+ Oxidoreductase (rxn31891_c), EC 1.1.1.1
   (2-Naphthyl)methanol + NAD <-> 2-Naphthaldehyde + NADH + H+  (cytosol)
   Genes: nic:DSQ20_07550 or reh:H16_B1699 or bxe:Bxe_B2518 or acc:BDGL_001145 or aswu:HUW51_13725 or bcg:BCG9842_B1741 or acc:BDGL_002166 or acc:BDGL_001524 or acc:BDGL_001584 or aby:p3ABAYE0024 or hya:HY04AAS1_1631 or bul:BW21_1944 or rpe:RPE_2019
2. 1-Hydroxymethylnaphthalene:Nad+ Oxidoreductase (rxn04726_c), EC 1.1.1.1
   1-Naphthalenemethanol + NAD <-> 1-Naphthaldehyde + NADH + H+  (cytosol)
   Genes: nic:DSQ20_07550 or reh:H16_B1699 or bxe:Bxe_B2518 or acc:BDGL_001145 or aswu:HUW51_13725 or bcg:BCG9842_B1741 or acc:BDGL_002166 or acc:BDGL_001524 or acc:BDGL_001584 or aby:p3ABAYE0024 or hya:HY04AAS1_1631 or bul:BW21_1944 or rpe:RPE_2019

unsaturated, even numbered fatty acid beta-oxidation
1. Atech2 (rxn32636_c), EC 4.2.1.119, 4.2.1.17, 4.2.1.55
   3-Hydroxybutanoyl-CoA <-> H2O + Crotonyl-CoA  (cytosol)
   Genes: acw:A0J50_17150 or lfa:LFA_0934 or pspg:AK823_06965 or dex:HWD60_13890 or abaz:P795_13000

Ethylbenzene degradation
1. R05506 (rxn33363_c), EC 2.3.1.-, 2.3.1.16
   Benzoyl acetyl-CoA + CoA <-> Benzoyl-CoA + Acetyl-CoA  (cytosol)
   Genes: acc:BDGL_003211 or acd:AOLE_08600 or abk:LX00_10125

base-degraded thiamine salvage
1. 4-amino-5-aminomethyl-2-methylpyrimidine aminohydrolase (rxn16839_c), EC 3.5.99.2
   NH3 + Toxopyrimidine -> (4-amino-2-methylpyrimidin-5-yl)methanaminium + H2O + H+  (cytosol)
   Genes: acc:BDGL_002754 or bwh:A9C19_13095

pyruvate fermentation to acetate and lactate I
1. Pyruvate Dehydrogenase (rxn30418_c), EC 1.2.1.-, 1.2.1.M10, 1.2.4.1
   NAD + CoA + Pyruvate <-> NADH + CO2 + Acetyl-CoA  (cytosol)
   Genes: abz:ABZJ_01902 or acc:BDGL_002794 or nou:Natoc_0874 or vmo:VMUT_1161 or ppd:Ppro_1027 or acc:BDGL_002793 or chrz:CO230_06695 or acc:BDGL_001064 or acc:BDGL_002147 or dca:Desca_0775 or acw:A0J50_02540

Kdo transfer to lipid IVA III (Chlamydia)
1. Cmp-3-Deoxy-D-Manno-Oct-2-Ulosonate:(Kdo)2-Lipid Iva 3-Deoxy-D-Manno-Oct-2-Ulosonate Transferase [(2->8) Glycosidic Bond-Forming] (rxn16607_c), EC 2.4.99.14
   CMP-KDO + kdo2-lipid iva <-> Kdo3-lipid IVA + CMP + H+  (cytosol)
   Genes: acal:BUM88_18740

Phosphonate and phosphinate metabolism
1. acetyl-CoA:demethylphosphinothricin N-acetyltransferase (rxn14043_c), EC 2.3.1.-, 2.3.1.183
   Demethylphosphinothricin + Acetyl-CoA <-> N-Adpt + CoA + H+  (cytosol)
   Genes: sma:SAVERM_3695
2. N-acetyldemethylphosphinothricin:L-alanine:L-alanine ligase(AMP-forming) (rxn13979_c)
   N-Adpt + H2O + 3 ATP + 2 L-Alanine <-> N-Acetyldemethylphosphinothricin tripeptide + 3 PPi + 3 AMP + 6 H+  (cytosol)
   Genes: ag:CAJ14037

Galactose metabolism
1. 4-epimerase (rxn38829_c), EC 5.1.3.2
   UDP-glucose <-> UDP-galactose  (cytosol)
   Genes: mhc:MARHY2535 or nkr:NKOR_00545 or acc:BDGL_001476 or abh:M3Q_301
2. D-Tagatose 1,6-Bisphosphate D-Glyceraldehyde-3-Phosphate-Lyase (Glycerone-Phosphate-Forming) (rxn00787_c), EC 4.1.2.40
   D-Tagatose 1,6-biphosphate <-> Glycerone-phosphate + Glyceraldehyde3-phosphate  (cytosol)
   Genes: sus:Acid_1436

superpathway of seleno-compound metabolism
1. O3-Acetyl-L-serine acetate-lyase (adding hydrogen sulfide) (rxn35480_c), EC 2.5.1.47
   O-Acetyl-L-serine + Selenide <-> Selenocysteine + Acetate  (cytosol)
   Genes: pfla:Pflav_073950 or ano:RR32_17110 or salo:EF888_15515 or sesp:BN6_39490

enterobacterial common antigen biosynthesis
1. Udp-N-Acetyl-D-Glucosamine:Undecaprenyl-Phosphate N-Acetyl-D-Glucosamine Phosphotransferase (rxn08040_c), EC 2.7.8.33
   UDP-N-acetylglucosamine + Undecaprenylphosphate <-> Undecaprenyl diphospho N-acetyl-glucosamine + UMP  (cytosol)
   Genes: ffa:FFWV33_16615 or gme:Gmet_2161 or gur:Gura_3046

gallate degradation II
1. Gallate:oxygen 3,4-oxidoreductase (decyclizing) (rxn02532_c), EC 1.13.11.3
   Gallate + O2 -> 2-Pyrone-4,6-dicarboxylate + H2O + H+  (cytosol)
   Genes: abaz:P795_7635 or alc:OTEC02_08065

Lipoic acid metabolism
1. octanoyl-[acp]:protein N6-octanoyltransferase (rxn07580_c), EC 2.3.1.181
   Apoprotein + Octanoyl-ACP <-> Protein N6-(octanoyl)lysine + H+ + ACP  (cytosol)
   Genes: haxi:HAALTHF_41350n or acw:A0J50_03725

Arachidonic acid metabolism
1. Glutathione: 15-HPETE oxidoreductase (rxn04841_c), EC 1.11.1.9
   15(S)-HPETE + 2 GSH -> Oxidized glutathione + 15(S)-HETE + H2O  (cytosol)
   Genes: acw:A0J50_10090 or acc:BDGL_003081
2. Glutathione: 5-HPETE oxidoreductase (rxn04840_c), EC 1.11.1.9
   5(S)-HPETE + 2 GSH -> 5-HETE + H2O + Oxidized glutathione  (cytosol)
   Genes: acw:A0J50_10090 or acc:BDGL_003081

Aminoacyl-tRNA biosynthesis
1. Glu-Trna(Gln):L-Glutamine Amido-Ligase(Adp-Forming) (rxn10534_c), EC 6.3.5.7
   Glu-tRNA(Gln) + H2O + ATP + L-Glutamine <-> Gln-tRNA(Gln) + ADP + Phosphate + L-Glutamate + H+  (cytosol)
   Genes: acb:A1S_2782 or acw:A0J50_03360 or alc:OTEC02_03530
2. Asp-tRNA(Asn):L-glutamine amido-ligase (ADP-forming) (rxn11595_c), EC 6.3.5.6
   Asn-tRNA(Asn) + ADP + Phosphate + L-Glutamate + 2 H+ <-> Asp-tRNA(Asn) + H2O + ATP + L-Glutamine  (cytosol)
   Genes: acb:A1S_2782 or acw:A0J50_03360 or alc:OTEC02_03530

Phenylpropanoid biosynthesis
1. S-Adenosyl-L-Methionine:Caffeoyl-Coa 3-O-Methyltransferase (rxn33703_c), EC 2.1.1.104
   5-Hydroxyferuloyl-CoA + S-Adenosyl-L-methionine <-> Sinapoyl-CoA + S-Adenosyl-homocysteine + H+  (cytosol)
   Genes: rca:Rcas_1933 or shg:Sph21_2661

sulfide oxidation III (persulfide dioxygenase)
1. S-sulfanylglutathione:oxygen oxidoreductase (rxn14050_c), EC 1.13.11.18
   S-Sulfanylglutathione + H2O + O2 -> GSH + H+ + Sulfite  (cytosol)
   Genes: mbac:BN1209_1330 or meu:ACJ67_01545

itaconate biosynthesis II
1. trans-Aconitate delta2-delta3-isomerase (rxn01606_c), EC 5.3.3.7
   trans-Aconitate <-> cis-Aconitate  (cytosol)
   Genes: por:APT59_12225 or ppv:NJ69_14215

beta-alanine biosynthesis II
1. Propionate--Coa Ligase (rxn28089_c), EC 6.2.1.1, 6.2.1.17
   ATP + CoA + Propionate -> PPi + AMP + H+ + Propionyl-CoA  (cytosol)
   Genes: acw:A0J50_17160 or alc:OTEC02_00880

Biosynthesis of ansamycins
1. 1-deoxy-1-imino-D-erythrose 4-phosphate synthase (rxn38499_c), EC 2.2.1.1
   Aminofructose 6-phosphate + ribose-5-phosphate <-> Iminoerythrose 4-phosphate + Sedoheptulose7-phosphate  (cytosol)
   Genes: alc:OTEC02_10515 or acw:A0J50_12595

Carbon fixation in photosynthetic organisms
1. Transketolase, Putative (rxn31366_c), EC 2.2.1.1
   D-fructose-6-phosphate + Glyceraldehyde3-phosphate <-> D-Xylulose5-phosphate + D-Erythrose4-phosphate  (cytosol)
   Genes: alc:OTEC02_10515 or acw:A0J50_12595
2. Sedoheptulose 1,7-Bisphosphate D-Glyceraldehyde-3-Phosphate-Lyase (rxn31868_c), EC 4.1.2.-, 4.1.2.13
   Glycerone-phosphate + D-Erythrose4-phosphate <-> Sedoheptulose 1,7-bisphosphate  (cytosol)
   Genes: acc:BDGL_000935

Tropane, piperidine and pyridine alkaloid biosynthesis
1. Primary-Amine Oxidase (rxn02828_c), EC 1.4.3.21
   N-Methylputrescine + O2 -> 1-Methylpyrrolinium + NH3 + H2O2  (cytosol)
   Genes: acd:AOLE_08570
2. Primary-Amine Oxidase (rxn04571_c), EC 1.4.3.21
   Cadaverine + H2O + O2 -> 5-Aminopentanal + NH3 + H2O2  (cytosol)
   Genes: acd:AOLE_08570

4-hydroxyphenylacetate degradation
1. 4-Hydroxy-2-Oxo-Heptandioate Succinate Semialdehyde-Lyase (Pyruvate-Forming) (rxn01202_c), EC 4.1.2.-, 4.1.2.52
   4-Hydroxy-2-ketopimelate <-> Pyruvate + 4-Oxobutanoate  (cytosol)
   Genes: tbd:Tbd_0716

glycerol degradation V
1. Phosphoenolpyruvate:glycerone phosphotransferase (rxn00745_c), EC 2.7.1.121
   Glycerone + Phosphoenolpyruvate -> Pyruvate + Glycerone-phosphate  (cytosol)
   Genes: alo:CRK59001

Biosynthesis of 12-, 14- and 16-membered macrolides
1. S-Adenosyl-L-Methionine:Erythromycin-C 3''-O-Methyltransferase (rxn03809_c), EC 2.1.1.254
   Abomacetin + S-Adenosyl-homocysteine + H+ <-> Erythromycin C + S-Adenosyl-L-methionine  (cytosol)
   Genes: aer:AERYTH_15890
2. S-Adenosyl-L-Methionine:Erythromycin-D 3''-O-Methyltransferase (rxn03821_c), EC 2.1.1.254
   Erythromycin B + S-Adenosyl-homocysteine + H+ <-> Erythromycin D + S-Adenosyl-L-methionine  (cytosol)
   Genes: aer:AERYTH_15890

iron reduction and absorption
1. RXN-9458.ce (rxn25583_c)
   2 Fe2+ [extracellular] <-> 2 Fe2+ [cytosol]

L-lysine biosynthesis I
1. L-Aspartate-4-Semialdehyde Hydro-Lyase (Adding Pyruvate And Cyclizing) (rxn01644_c), EC 4.2.1.52
   Pyruvate + L-Aspartate4-semialdehyde -> Dihydrodipicolinate + 2 H2O + H+  (cytosol)

nitrite-dependent anaerobic methane oxidation
1. R09996 (rxn16842_c)
   2 NO <-> O2 + N2  (cytosol)

assimilatory sulfate reduction II
1. SULFITE-REDUCTASE-FERREDOXIN-RXN (rxn27266_c), EC 1.8.7.1
   6 Oxidized-ferredoxins + 3 H2O + H2S <-> 6 Reduced-ferredoxins + 6 H+ + Sulfite  (cytosol)

nitrogen fixation II (flavodoxin)
1. Reduced Flavodoxin:Dinitrogen Oxidoreductase (Atp-Hydrolysing) (rxn20288_c), EC 1.19.6.1
   H2O + ATP + 7 H+ + N2 + 6 Reduced-flavodoxins <-> ADP + Phosphate + 2 NH3 + 6 Oxidized-flavodoxins  (cytosol)